# Nitrotoluene degradation - Parazoarcus communis
KEGG pathway acom00633
Organism: Parazoarcus communis (Prokaryotes > Bacteria > Betaproteobacteria > Parazoarcus)
Derived from the reference map by orthology, which does not show that the pathway is active here.
Class: Metabolism > Xenobiotics biodegradation and metabolism

Reactions:
* Trinitrotoluene => 4-Hydroxylamino-2,6-dinitrotoluene. Trinitrotoluene + 2 NADPH + 2 H+ <=> 4-Hydroxylamino-2,6-dinitrotoluene + 2 NADP+ + H2O (R08014, EC 1.-.-.-). Catalysed by N-ethylmaleimide reductase: CEW83_17910.
* 2,4-Diamino-6-nitrotoluene <=> 2,4-Diamino-6-hydroxylaminotoluene (R08034, EC 1.12.99.6). Catalysed by anaerobic carbon-monoxide dehydrogenase iron sulfur subunit: CEW83_09230; hydrogenase large subunit: CEW83_00690; hydrogenase small subunit: CEW83_00685; uptake hydrogenase small subunit: CEW83_00780; uptake hydrogenase large subunit: CEW83_00735, CEW83_00785.
* Trinitrotoluene => 4-Hydroxylamino-2,6-dinitrotoluene. Trinitrotoluene + 2 NADH + 2 H+ <=> 4-Hydroxylamino-2,6-dinitrotoluene + 2 NAD+ + H2O (R08017, EC 1.-.-.-). Catalysed by N-ethylmaleimide reductase: CEW83_17910.
* Trinitrotoluene => 2-Hydroxylamino-4,6-dinitrotoluene. Trinitrotoluene + 2 NADH + 2 H+ <=> 2-Hydroxylamino-4,6-dinitrotoluene + 2 NAD+ + H2O (R08042, EC 1.-.-.-). Catalysed by N-ethylmaleimide reductase: CEW83_17910.

Compounds on the reference map, across all species:
4-Cresol; (S)-Methylmalonate semialdehyde; 2,4-Dinitrotoluene; 2,4-Diaminotoluene; Trinitrotoluene; 4-Hydroxylamino-2,6-dinitrotoluene; 2-Hydroxylamino-4,6-dinitrotoluene; 4-Amino-2,6-dinitrotoluene; 2-Amino-4,6-dinitrotoluene; 2,4-Diamino-6-nitrotoluene; 2,6-Diamino-4-nitrotoluene; 2-Amino-4-nitrotoluene; 2,4-Diamino-6-hydroxylaminotoluene; 2,4,6-Triaminotoluene; 2,4,6-Trihydroxytoluene; 2,4-Dihydroxylamino-6-nitrotoluene; 4-Amino-2-hydroxylamino-6-nitrotoluene; 4,4',6,6'-Tetranitro-2,2'-azoxytoluene; 2,4',6,6'-Tetranitro-2',4-azoxytoluene; 2,2',6,6'-Tetranitro-4,4'-azoxytoluene; 2-Amino-5-hydroxyl-4-hydroxylamino-6-nitrotoluene; 4-Acetamido-2-amino-6-nitrotoluene; 4-Methyl-5-nitrocatechol; 2-Hydroxy-5-methylquinone; 2,4,5-Trihydroxytoluene; cis,cis-2,4-Dihydroxy-5-methyl-6-oxo-2,4-hexadienoate; 4-Amino-2-nitrotoluene

Related pathways:
* Valine, leucine and isoleucine degradation; Toluene degradation
